16bestgem Ectocarpus fasciculatus MALE: L-arginine biosynthesis IV (archaebacteria)
Organism: Ectocarpus fasciculatus
4 reactions and 12 genes.

1. Carbon-dioxide:L-glutamine amido-ligase (ADP-forming,
   2 ATP + L-glutamine + hydrogencarbonate + H2O → carbamoyl phosphate + 2 ADP + phosphate + 2 H+ + L-glutamate  (cytosol)
   Genes: (E_fasciculatus_M_contig338_11031_1) or (E_fasciculatus_M_contig53_14456_1) or (E_fasciculatus_M_contig146_3663_1) or (E_fasciculatus_M_contig106_1110_1) or (E_fasciculatus_M_contig106_1110_1 and E_fasciculatus_M_contig106_1111_1) or (E_fasciculatus_M_contig125_2360_1) or (E_fasciculatus_M_contig106_1111_1) or (E_fasciculatus_M_contig70_16738_1)

2. Carbamoyl-phosphate:L-ornithine carbamoyltransferase
   L-ornithine + carbamoyl phosphate ⇌ H+ + L-citrulline + phosphate  (cytosol)
   Genes: (E_fasciculatus_M_contig10_598_1) or (E_fasciculatus_M_contig29_9621_1)

3. L-Citrulline:L-aspartate ligase (AMP-forming)
   L-aspartate + L-citrulline + ATP → H+ + L-arginino-succinate + diphosphate + AMP  (cytosol)
   Genes: E_fasciculatus_M_contig283_9413_1

4. N-(L-Argininosuccinate) arginie-lyase
   L-arginino-succinate ⇌ L-arginine + fumarate  (cytosol)
   Genes: (E_fasciculatus_M_contig1_203_1) or (E_fasciculatus_M_contig229_7641_1)